One subsystem of Gut microbiome atlas model msp_1644, a genome-scale metabolic model of unclassified Ruminococcaceae (metagenomic species pangenome msp_1644): 15 reactions.
The model file names no subsystems; reactions are grouped by the subsystem or pathway that their identifiers have in BiGG, VMH, KEGG or MetaCyc, so a group may be only a fragment of its pathway.

reaction | equation | compartment | EC | gene rule | PMID
L-Proline:NAD+ 5-oxidoreductase | NAD + L-Proline ⇌ NADH + H+ + 1-Pyrroline-5-carboxylate | cytosol | 1.5.1.2 | - | -
L-Proline:NADP+ 5-oxidoreductase | NADP + L-Proline ⇌ NADPH + H+ + 1-Pyrroline-5-carboxylate | cytosol | 1.5.1.2 | - | -
N2-Acetyl-L-ornithine:2-oxoglutarate aminotransferase | 2-Oxoglutarate + N-Acetylornithine ⇌ L-Glutamate + 2-Acetamido-5-oxopentanoate | cytosol | 2.6.1.11 | - | -
ATP:L-glutamate 5-phosphotransferase | ATP + L-Glutamate + H+ ⇌ ADP + L-Glutamyl 5-phosphate | cytosol | 2.7.2.11 | - | -
L-Glutamate-5-semialdehyde:NADP+ 5-oxidoreductase (phosphorylationg) | NADP + Phosphate + L-Glutamate5-semialdehyde ⇌ NADPH + L-Glutamyl 5-phosphate | cytosol | 1.2.1.41 | - | -
Acetyl-CoA:L-glutamate N-acetyltransferase | Acetyl-CoA + L-Glutamate → CoA + H+ + N-Acetyl-L-glutamate | cytosol | 2.3.1.1 | - | -
N2-Acetyl-L-ornithine:L-glutamate N-acetyltransferase | L-Glutamate + N-Acetylornithine ⇌ Ornithine + N-Acetyl-L-glutamate | cytosol | 2.3.1.35 | - | -
L-Ornithine carboxy-lyase | Ornithine + H+ → CO2 + Putrescine | cytosol | 4.1.1.17 | - | -
putrescine:2-oxoglutarate aminotransferase | 2-Oxoglutarate + Putrescine ⇌ L-Glutamate + 4-Aminobutanal | cytosol | 2.6.1.29, 2.6.1.82 | - | -
4-aminobutanal:NAD+ 1-oxidoreductase | H2O + NAD + 4-Aminobutanal → NADH + 2 H+ + GABA | cytosol | 1.2.1.19, 1.2.1.3 | - | -
Carbamoyl-phosphate:L-ornithine carbamoyltransferase | Ornithine + Carbamoylphosphate → Phosphate + 2 H+ + Citrulline | cytosol | 2.1.3.3 | - | -
ATP:N-acetyl-L-glutamate 5-phosphotransferase | ATP + H+ + N-Acetyl-L-glutamate ⇌ ADP + n-acetylglutamyl-phosphate | cytosol | 2.7.2.8 | - | -
N-Acetyl-L-glutamate-5-semialdehyde:NADP+ 5-oxidoreductase | NADP + Phosphate + 2-Acetamido-5-oxopentanoate ⇌ NADPH + n-acetylglutamyl-phosphate | cytosol | 1.2.1.38 | - | -
trans-4-Hydroxy-L-proline:NAD+ 5-oxidoreductase | NAD + trans-4-Hydroxy-L-proline ⇌ NADH + H+ + 3-Hydroxy-L-1-pyrroline-5-carboxylate | cytosol | 1.5.1.2, 1.5.1.12 | - | -
trans-4-Hydroxy-L-proline:NADP+ 5-oxidoreductase | NADP + trans-4-Hydroxy-L-proline ⇌ NADPH + H+ + 3-Hydroxy-L-1-pyrroline-5-carboxylate | cytosol | 1.5.1.2, 1.5.1.12 | - | -

Subsystem: Arginine and proline metabolism